Phosphonate and phosphinate metabolism - Methylobacterium oryzae
KEGG pathway mor00440
Organism: Methylobacterium oryzae (Prokaryotes > Bacteria > Alphaproteobacteria > Methylobacterium)
Derived from the reference map by orthology, which does not show that the pathway is active here.
Class: Metabolism > Metabolism of other amino acids

## Reactions
* Methylphosphonate => alpha-D-Ribose 1-methylphosphonate 5-triphosphate. ATP + Methylphosphonate <=> alpha-D-Ribose 1-methylphosphonate 5-triphosphate + Adenine (R10185, EC 2.7.8.37). Catalysed by alpha-D-ribose 1-methylphosphonate 5-triphosphate synthase subunit PhnL: phnL (MOC_4398); alpha-D-ribose 1-methylphosphonate 5-triphosphate synthase subunit PhnI: phnI (MOC_4401); alpha-D-ribose 1-methylphosphonate 5-triphosphate synthase subunit PhnH: phnH (MOC_4402); alpha-D-ribose 1-methylphosphonate 5-triphosphate synthase subunit PhnG: phnG (MOC_4403).
* alpha-D-Ribose 1-methylphosphonate 5-triphosphate => alpha-D-Ribose 1-methylphosphonate 5-phosphate. alpha-D-Ribose 1-methylphosphonate 5-triphosphate + H2O <=> alpha-D-Ribose 1-methylphosphonate 5-phosphate + Diphosphate (R10186, EC 3.6.1.63). Catalysed by alpha-D-ribose 1-methylphosphonate 5-triphosphate diphosphatase: phnM (MOC_4397).
* alpha-D-Ribose 1-methylphosphonate 5-phosphate => Methane + alpha-D-Ribose 1,2-cyclic phosphate 5-phosphate. alpha-D-Ribose 1-methylphosphonate 5-phosphate + S-Adenosyl-L-methionine + Reduced acceptor <=> alpha-D-Ribose 1,2-cyclic phosphate 5-phosphate + Methane + L-Methionine + 5'-Deoxyadenosine + Acceptor (R10204, EC 4.7.1.1). Catalysed by alpha-D-ribose 1-methylphosphonate 5-phosphate C-P lyase: phnJ (MOC_4400).
* alpha-D-Ribose 1,2-cyclic phosphate 5-phosphate => D-Ribose 1,5-bisphosphate. alpha-D-Ribose 1,2-cyclic phosphate 5-phosphate + H2O <=> D-Ribose 1,5-bisphosphate (R10205, EC 3.1.4.55). Catalysed by phosphoribosyl 1,2-cyclic phosphate phosphodiesterase: MOC_1892.
